# Protein biosynthesis > mRNA quality control > NGD No-Go Decay > DOM34-HBS1 aberrant mRNA detection complex > component DOM34/LML1

Organism: Brassica rapa
Source: MapMan bin assignment (PLAZA 5.0)

Genes assigned to this bin (4):
BraA01t01835Z, BraA03t14807Z, BraA08t33029Z, BraA08t33030Z

Identifier: 17.3.3.1.1
Parent bin: Protein biosynthesis > mRNA quality control > NGD No-Go Decay > DOM34-HBS1 aberrant mRNA detection complex
